Organism: Beta vulgaris
Source: MapMan bin assignment (PLAZA 5.0)

3-deoxy-D-arabino-heptulosonate 7-phosphate (DAHP) synthase (2):
EL10Ac1g01166, EL10Ac9g21508

3-dehydroquinate synthase (1):
EL10Ac6g15523

3-dehydroquinate dehydratase and dehydrogenase (1):
EL10Ac4g09262

Kinase (2):
EL10Ac6g15457, EL10Ac6g13583

3-phosphate (EPSP) synthase (1):
EL10Ac1g00874

Chorismate synthase (1):
EL10Ac2g03249

MapMan bin: Amino acid metabolism > biosynthesis > shikimate family > shikimate pathway
Identifier: 4.1.5.1
Parent bin: Amino acid metabolism > biosynthesis > shikimate family
Child terms with annotated genes: Amino acid metabolism > biosynthesis > shikimate family > shikimate pathway > 3-deoxy-D-arabino-heptulosonate 7-phosphate (DAHP) synthase (2); Amino acid metabolism > biosynthesis > shikimate family > shikimate pathway > 3-dehydroquinate synthase (1); Amino acid metabolism > biosynthesis > shikimate family > shikimate pathway > 3-dehydroquinate dehydratase and shikimate dehydrogenase (1); Amino acid metabolism > biosynthesis > shikimate family > shikimate pathway > shikimate kinase (2); Amino acid metabolism > biosynthesis > shikimate family > shikimate pathway > 5-enolpyruvyl-shikimate 3-phosphate (EPSP) synthase (1); Amino acid metabolism > biosynthesis > shikimate family > shikimate pathway > chorismate synthase (1)
